L-arginine degradation via ADI pathway in Spiroplasma kunkelii CR2-3x

Class: Amino-acid degradation. Proteins placed by automatic annotation (unreviewed entries).

Sub-pathway: carbamoyl phosphate from L-arginine
Step 1 of 2: arginine deiminase (EC 3.5.3.6). Genes: arcA (SKUN_00201, A0A0K2JF98)
  L-arginine + H2O = L-citrulline + NH4(+) [RHEA:19597]
